7-cyano-7-deazaguanine biosynthesis in Actinomadura physcomitrii

Class: Purine metabolism. Proteins placed by automatic annotation (unreviewed entries).

Member: 6-carboxytetrahydropterin synthase (EC 4.1.2.50). Genes: F8568_006080 (A0A6I4M872)
  7,8-dihydroneopterin 3'-triphosphate + H2O = 6-carboxy-5,6,7,8-tetrahydropterin + triphosphate + acetaldehyde + 2 H(+) [RHEA:27966]
